Organism: Ruegeria denitrificans. Proteins placed by automatic annotation (unreviewed entries).

Sub-pathway: glycine from L-serine
Step 1 of 1: glycine hydroxymethyltransferase (EC 2.1.2.1). Genes: glyA2 (RUE5091_00005, A0A0P1I040), glyA1_1 (RUE5091_02771, A0A0P1ICU3), glyA1_2 (RUE5091_04586, A0A0P1J1W9)
  (6R)-5,10-methylene-5,6,7,8-tetrahydrofolate + glycine + H2O = (6S)-5,6,7,8-tetrahydrofolate + L-serine [RHEA:15481]

Pathway: glycine biosynthesis (amino-acid biosynthesis) in Ruegeria denitrificans.
